Phosphatidylinositol phosphate biosynthesis in Occultella aeris

Class: Phospholipid metabolism. Proteins placed by automatic annotation (unreviewed entries).

Member. Genes: pgsA1 (HALOF300_05231, A0A7M4DSS9)
  a CDP-1,2-diacyl-sn-glycerol + 1D-myo-inositol 3-phosphate = a 1,2-diacyl-sn-glycero-3-phospho-(1D-myo-inositol-3-phosphate) + CMP + H(+) [RHEA:60504]
  1,2-di-(9Z-octadecenoyl)-sn-glycero-3-cytidine-5'-diphosphate + 1D-myo-inositol 3-phosphate = 1,2-di-(9Z-octadecenoyl)-sn-glycero-3-phospho-(1D-myo-inositol-3-phosphate) + CMP + H(+) [RHEA:61216]
